# Quorum sensing - Aquimarina rhodophyticola
KEGG pathway arho02024
Organism: Aquimarina rhodophyticola (Prokaryotes > Bacteria > Bacteroidota > Aquimarina)
Genes are placed on KEGG's reference pathway by orthology. The organism may not use every step.
Only part of this genome's gene assignments is listed here.
Class: Cellular Processes > Cellular community - prokaryotes

Genes
  secE (ACE939_09730): preprotein translocase subunit SecE [K03073]
  secG (ACE939_14985): preprotein translocase subunit SecG [K03075]
  secY (ACE939_00385): preprotein translocase subunit SecY [K03076]
  ffh (ACE939_00480): signal recognition particle subunit SRP54 [K03106; EC 3.6.5.4]
  ftsY (ACE939_01950): fused signal recognition particle receptor [K03110]
  yajC (ACE939_09420): preprotein translocase subunit YajC [K03210]
  yidC (ACE939_02235): YidC/Oxa1 family membrane protein insertase [K03217]
  ribD (ACE939_02510): diaminohydroxyphosphoribosylaminopyrimidine deaminase / 5-amino-6-(5-phosphoribosylamino)uracil reductase [K11752; EC 3.5.4.26, 1.1.1.193]
  secDF (ACE939_09900): SecD/SecF fusion protein [K12257]
